Organism: Helianthus annuus. Proteins placed by automatic annotation (unreviewed entries).

Sub-pathway: 5-aminolevulinate from L-glutamyl-tRNA(Glu)
Step 1 of 2: glutamyl-tRNA reductase (EC 1.2.1.70). Genes: HEM11 (HannXRQ_Chr10g0277651, A0A251TFZ5), HannXRQ_Chr05g0136871 (A0A251UNW6), HEM12 (HannXRQ_Chr05g0150421, A0A251UQT8)
  (S)-4-amino-5-oxopentanoate + tRNA(Glu) + NADP(+) = L-glutamyl-tRNA(Glu) + NADPH + H(+) [RHEA:12344]
Step 2 of 2: glutamate-1-semialdehyde 2,1-aminomutase (EC 5.4.3.8). Genes: GSA (HannXRQ_Chr09g0273511, A0A251U0X1), GSA (HannXRQ_Chr02g0034141, A0A251VE03)
  (S)-4-amino-5-oxopentanoate = 5-aminolevulinate [RHEA:14265]

Sub-pathway: coproporphyrinogen-III from 5-aminolevulinate
Step 1 of 4: porphobilinogen synthase (EC 4.2.1.24). Genes: HEMB1 (HannXRQ_Chr17g0559761, A0A251RS68)
  2 5-aminolevulinate = porphobilinogen + 2 H2O + H(+) [RHEA:24064]
Step 3 of 4: uroporphyrinogen-III synthase (EC 4.2.1.75). Genes: HannXRQ_Chr09g0268001 (A0A251TYC9), HEM4 (HannXRQ_Chr02g0038741, A0A251VDW6)
  hydroxymethylbilane = uroporphyrinogen III + H2O [RHEA:18965]
Step 4 of 4: uroporphyrinogen decarboxylase (EC 4.1.1.37). Genes: HEME1 (HannXRQ_Chr17g0534531, A0A251RL55), DCUP (HannXRQ_Chr14g0460221, A0A251SMB1)
  uroporphyrinogen III + 4 H(+) = coproporphyrinogen III + 4 CO2 [RHEA:19865]

Sub-pathway: protoporphyrinogen-IX from coproporphyrinogen-III (O2 route)
Step 1 of 1: coproporphyrinogen oxidase (EC 1.3.3.3). Genes: HannXRQ_Chr08g0215991 (A0A251U415), HEM6 (HannXRQ_Chr03g0090181, A0A251VAW4)
  coproporphyrinogen III + O2 + 2 H(+) = protoporphyrinogen IX + 2 CO2 + 2 H2O [RHEA:18257]

Sub-pathway: protoporphyrin-IX from protoporphyrinogen-IX
Step 1 of 1: protoporphyrinogen oxidase (EC 1.3.3.4). Genes: PPOX (HannXRQ_Chr10g0286481, A0A251TGS5), HannXRQ_Chr09g0256071 (A0A251TWC2)
  protoporphyrinogen IX + 3 O2 = protoporphyrin IX + 3 H2O2 [RHEA:25576]

Not placed at a step:
Other members. Genes: HannXRQ_Chr15g0486431 (A0A251SB16), HEM3 (HannXRQ_Chr05g0153591, A0A251USY9), HEMC (HannXRQ_Chr01g0007731, A0A251VLI6)

Pathway: protoporphyrin-IX biosynthesis (porphyrin-containing compound metabolism) in Helianthus annuus.
